UMP biosynthesis via salvage pathway in Suhomyces tanzawaensis NRRL Y-17324

Class: Pyrimidine metabolism. Proteins placed by automatic annotation (unreviewed entries).

Sub-pathway: UMP from uridine
Step 1 of 1: uridine/cytidine kinase (EC 2.7.1.48). Genes: CANTADRAFT_26213 (A0A1E4SI58)
  uridine + ATP = UMP + ADP + H(+) [RHEA:16825]
  cytidine + ATP = CMP + ADP + H(+) [RHEA:24674]
